Organism: Humulus lupulus
Source: PlantRegMap (part 2 of 2)
Method: promoter scan with the factor's binding motif, no further support

Genes with the motif in their promoter, continued:
HL.SW.v1.0.G020467 HL.SW.v1.0.G042024 HL.SW.v1.0.G042824 HL.SW.v1.0.G027891 HL.SW.v1.0.G002010 HL.SW.v1.0.G013212 HL.SW.v1.0.G038412 HL.SW.v1.0.G034258 HL.SW.v1.0.G043437 HL.SW.v1.0.G035829 HL.SW.v1.0.G012408 HL.SW.v1.0.G028224 HL.SW.v1.0.G028043 HL.SW.v1.0.G042626 HL.SW.v1.0.G001708 HL.SW.v1.0.G026176 HL.SW.v1.0.G007255 HL.SW.v1.0.G044305 HL.SW.v1.0.G008892 HL.SW.v1.0.G030082 HL.SW.v1.0.G013464 HL.SW.v1.0.G037312 HL.SW.v1.0.G044196 HL.SW.v1.0.G013723 HL.SW.v1.0.G004917
HL.SW.v1.0.G045602 HL.SW.v1.0.G005164 HL.SW.v1.0.G010769 HL.SW.v1.0.G045364 HL.SW.v1.0.G028076 HL.SW.v1.0.G035904 HL.SW.v1.0.G000908 HL.SW.v1.0.G031410 HL.SW.v1.0.G032253 HL.SW.v1.0.G022611 HL.SW.v1.0.G045036 HL.SW.v1.0.G000631 HL.SW.v1.0.G019442 HL.SW.v1.0.G013458 HL.SW.v1.0.G006760 HL.SW.v1.0.G032015 HL.SW.v1.0.G029249 HL.SW.v1.0.G010241 HL.SW.v1.0.G005108 HL.SW.v1.0.G009186 HL.SW.v1.0.G009999 HL.SW.v1.0.G003734 HL.SW.v1.0.G034455 HL.SW.v1.0.G011283 HL.SW.v1.0.G001721
HL.SW.v1.0.G010763 HL.SW.v1.0.G017808 HL.SW.v1.0.G011688 HL.SW.v1.0.G002241 HL.SW.v1.0.G027561 HL.SW.v1.0.G009263 HL.SW.v1.0.G041319 HL.SW.v1.0.G042764 HL.SW.v1.0.G041496 HL.SW.v1.0.G029080 HL.SW.v1.0.G026492 HL.SW.v1.0.G040580 HL.SW.v1.0.G025716 HL.SW.v1.0.G008316 HL.SW.v1.0.G012958 HL.SW.v1.0.G042636 HL.SW.v1.0.G016695 HL.SW.v1.0.G000813 HL.SW.v1.0.G017540 HL.SW.v1.0.G031531 HL.SW.v1.0.G004589 HL.SW.v1.0.G017035 HL.SW.v1.0.G020102 HL.SW.v1.0.G043107 HL.SW.v1.0.G039108
HL.SW.v1.0.G045053 HL.SW.v1.0.G031239 HL.SW.v1.0.G009430 HL.SW.v1.0.G042804 HL.SW.v1.0.G039294 HL.SW.v1.0.G011446 HL.SW.v1.0.G010486 HL.SW.v1.0.G034737 HL.SW.v1.0.G002245 HL.SW.v1.0.G006344 HL.SW.v1.0.G032768 HL.SW.v1.0.G035225 HL.SW.v1.0.G015856 HL.SW.v1.0.G006799 HL.SW.v1.0.G014361 HL.SW.v1.0.G031511 HL.SW.v1.0.G027804 HL.SW.v1.0.G024328 HL.SW.v1.0.G036851 HL.SW.v1.0.G040949 HL.SW.v1.0.G042962 HL.SW.v1.0.G031956 HL.SW.v1.0.G006422 HL.SW.v1.0.G016626 HL.SW.v1.0.G027413
HL.SW.v1.0.G043993 HL.SW.v1.0.G032964 HL.SW.v1.0.G043813 HL.SW.v1.0.G033683 HL.SW.v1.0.G003386 HL.SW.v1.0.G001850 HL.SW.v1.0.G017303 HL.SW.v1.0.G037484 HL.SW.v1.0.G045762 HL.SW.v1.0.G018979 HL.SW.v1.0.G025222 HL.SW.v1.0.G044047 HL.SW.v1.0.G037425 HL.SW.v1.0.G043162 HL.SW.v1.0.G022996 HL.SW.v1.0.G038765 HL.SW.v1.0.G026458 HL.SW.v1.0.G021027 HL.SW.v1.0.G014646 HL.SW.v1.0.G026915 HL.SW.v1.0.G039842 HL.SW.v1.0.G042979 HL.SW.v1.0.G029474 HL.SW.v1.0.G006030 HL.SW.v1.0.G046724
HL.SW.v1.0.G030029 HL.SW.v1.0.G043617 HL.SW.v1.0.G037787 HL.SW.v1.0.G031426 HL.SW.v1.0.G045690 HL.SW.v1.0.G020040 HL.SW.v1.0.G015506 HL.SW.v1.0.G012300 HL.SW.v1.0.G013677 HL.SW.v1.0.G032684 HL.SW.v1.0.G027630 HL.SW.v1.0.G000349 HL.SW.v1.0.G040031 HL.SW.v1.0.G022783 HL.SW.v1.0.G025149 HL.SW.v1.0.G036684 HL.SW.v1.0.G041093 HL.SW.v1.0.G035043 HL.SW.v1.0.G031278 HL.SW.v1.0.G007564 HL.SW.v1.0.G027646 HL.SW.v1.0.G036561 HL.SW.v1.0.G040061 HL.SW.v1.0.G021089 HL.SW.v1.0.G004026
HL.SW.v1.0.G038847 HL.SW.v1.0.G004897 HL.SW.v1.0.G028020 HL.SW.v1.0.G035948 HL.SW.v1.0.G044624 HL.SW.v1.0.G022588 HL.SW.v1.0.G021873 HL.SW.v1.0.G033804 HL.SW.v1.0.G042189 HL.SW.v1.0.G040913 HL.SW.v1.0.G011770 HL.SW.v1.0.G003684 HL.SW.v1.0.G023159 HL.SW.v1.0.G000641 HL.SW.v1.0.G036515 HL.SW.v1.0.G010343 HL.SW.v1.0.G022371 HL.SW.v1.0.G010322 HL.SW.v1.0.G041568 HL.SW.v1.0.G015346 HL.SW.v1.0.G040002 HL.SW.v1.0.G028312 HL.SW.v1.0.G020721 HL.SW.v1.0.G045207 HL.SW.v1.0.G045699
HL.SW.v1.0.G045860 HL.SW.v1.0.G005907 HL.SW.v1.0.G026349 HL.SW.v1.0.G030813 HL.SW.v1.0.G038048 HL.SW.v1.0.G026790 HL.SW.v1.0.G037110 HL.SW.v1.0.G019781 HL.SW.v1.0.G043139 HL.SW.v1.0.G018275 HL.SW.v1.0.G006166 HL.SW.v1.0.G038915 HL.SW.v1.0.G034862 HL.SW.v1.0.G046546 HL.SW.v1.0.G034172 HL.SW.v1.0.G032327 HL.SW.v1.0.G043967 HL.SW.v1.0.G030524 HL.SW.v1.0.G044944 HL.SW.v1.0.G033649 HL.SW.v1.0.G045488 HL.SW.v1.0.G045528 HL.SW.v1.0.G000750 HL.SW.v1.0.G013312 HL.SW.v1.0.G009352
HL.SW.v1.0.G014416 HL.SW.v1.0.G011589 HL.SW.v1.0.G028755 HL.SW.v1.0.G017994 HL.SW.v1.0.G017686 HL.SW.v1.0.G039577 HL.SW.v1.0.G023715 HL.SW.v1.0.G006555 HL.SW.v1.0.G022723 HL.SW.v1.0.G043100 HL.SW.v1.0.G021858 HL.SW.v1.0.G034231 HL.SW.v1.0.G041588 HL.SW.v1.0.G026548 HL.SW.v1.0.G005395 HL.SW.v1.0.G005970 HL.SW.v1.0.G015197 HL.SW.v1.0.G043652 HL.SW.v1.0.G045847 HL.SW.v1.0.G002824 HL.SW.v1.0.G017770 HL.SW.v1.0.G025671 HL.SW.v1.0.G020201 HL.SW.v1.0.G019151 HL.SW.v1.0.G000643
HL.SW.v1.0.G035316 HL.SW.v1.0.G017372 HL.SW.v1.0.G036466 HL.SW.v1.0.G000615 HL.SW.v1.0.G012597 HL.SW.v1.0.G039736 HL.SW.v1.0.G040648 HL.SW.v1.0.G039290 HL.SW.v1.0.G013555 HL.SW.v1.0.G032399 HL.SW.v1.0.G027276 HL.SW.v1.0.G015383 HL.SW.v1.0.G016361 HL.SW.v1.0.G021034 HL.SW.v1.0.G021713 HL.SW.v1.0.G037980 HL.SW.v1.0.G001976 HL.SW.v1.0.G012781 HL.SW.v1.0.G014844 HL.SW.v1.0.G025094 HL.SW.v1.0.G023630 HL.SW.v1.0.G016521 HL.SW.v1.0.G039046 HL.SW.v1.0.G001098 HL.SW.v1.0.G033430
HL.SW.v1.0.G038941 HL.SW.v1.0.G045648 HL.SW.v1.0.G032629 HL.SW.v1.0.G043370 HL.SW.v1.0.G016540 HL.SW.v1.0.G013112 HL.SW.v1.0.G011967 HL.SW.v1.0.G038937 HL.SW.v1.0.G012031 HL.SW.v1.0.G015307 HL.SW.v1.0.G039968 HL.SW.v1.0.G030208 HL.SW.v1.0.G005453 HL.SW.v1.0.G036962 HL.SW.v1.0.G024441 HL.SW.v1.0.G043774 HL.SW.v1.0.G034310 HL.SW.v1.0.G041663 HL.SW.v1.0.G003840 HL.SW.v1.0.G013851 HL.SW.v1.0.G016713 HL.SW.v1.0.G004822 HL.SW.v1.0.G029679 HL.SW.v1.0.G011693 HL.SW.v1.0.G023222
HL.SW.v1.0.G036806 HL.SW.v1.0.G036188 HL.SW.v1.0.G000795 HL.SW.v1.0.G002669 HL.SW.v1.0.G014377 HL.SW.v1.0.G031331 HL.SW.v1.0.G010676 HL.SW.v1.0.G007678 HL.SW.v1.0.G021084 HL.SW.v1.0.G001435 HL.SW.v1.0.G003117 HL.SW.v1.0.G041320 HL.SW.v1.0.G044430 HL.SW.v1.0.G011874 HL.SW.v1.0.G027186 HL.SW.v1.0.G011225 HL.SW.v1.0.G027147 HL.SW.v1.0.G023246 HL.SW.v1.0.G023648 HL.SW.v1.0.G014159 HL.SW.v1.0.G003715 HL.SW.v1.0.G022977 HL.SW.v1.0.G010324 HL.SW.v1.0.G012957 HL.SW.v1.0.G031721
HL.SW.v1.0.G008586 HL.SW.v1.0.G015626 HL.SW.v1.0.G042216 HL.SW.v1.0.G028060 HL.SW.v1.0.G019249 HL.SW.v1.0.G017776 HL.SW.v1.0.G022842 HL.SW.v1.0.G046246 HL.SW.v1.0.G003724 HL.SW.v1.0.G013701 HL.SW.v1.0.G006248 HL.SW.v1.0.G027802 HL.SW.v1.0.G004208 HL.SW.v1.0.G005886 HL.SW.v1.0.G010023 HL.SW.v1.0.G010154 HL.SW.v1.0.G028733 HL.SW.v1.0.G024032 HL.SW.v1.0.G017427 HL.SW.v1.0.G011419 HL.SW.v1.0.G035752 HL.SW.v1.0.G031513 HL.SW.v1.0.G019234 HL.SW.v1.0.G019522 HL.SW.v1.0.G040430
HL.SW.v1.0.G046537 HL.SW.v1.0.G018267 HL.SW.v1.0.G038029 HL.SW.v1.0.G035094 HL.SW.v1.0.G010755 HL.SW.v1.0.G019152 HL.SW.v1.0.G041097 HL.SW.v1.0.G033613 HL.SW.v1.0.G035626 HL.SW.v1.0.G023744 HL.SW.v1.0.G014130 HL.SW.v1.0.G037569 HL.SW.v1.0.G003084 HL.SW.v1.0.G045547 HL.SW.v1.0.G035786 HL.SW.v1.0.G018274 HL.SW.v1.0.G016405 HL.SW.v1.0.G034062 HL.SW.v1.0.G013783 HL.SW.v1.0.G004871 HL.SW.v1.0.G045551 HL.SW.v1.0.G004888 HL.SW.v1.0.G000788 HL.SW.v1.0.G022469 HL.SW.v1.0.G025159
HL.SW.v1.0.G030071 HL.SW.v1.0.G042550 HL.SW.v1.0.G044579 HL.SW.v1.0.G018997 HL.SW.v1.0.G022760 HL.SW.v1.0.G015922 HL.SW.v1.0.G038691 HL.SW.v1.0.G038224 HL.SW.v1.0.G033300 HL.SW.v1.0.G011902 HL.SW.v1.0.G001870 HL.SW.v1.0.G011593 HL.SW.v1.0.G003763 HL.SW.v1.0.G018124 HL.SW.v1.0.G036965 HL.SW.v1.0.G022505 HL.SW.v1.0.G026928 HL.SW.v1.0.G016362 HL.SW.v1.0.G008011 HL.SW.v1.0.G004097 HL.SW.v1.0.G003842 HL.SW.v1.0.G044202 HL.SW.v1.0.G003545 HL.SW.v1.0.G018055 HL.SW.v1.0.G035582
HL.SW.v1.0.G014859 HL.SW.v1.0.G007159 HL.SW.v1.0.G002246 HL.SW.v1.0.G037900 HL.SW.v1.0.G029671 HL.SW.v1.0.G020477 HL.SW.v1.0.G031667 HL.SW.v1.0.G013934 HL.SW.v1.0.G032548 HL.SW.v1.0.G002576 HL.SW.v1.0.G011838 HL.SW.v1.0.G035248 HL.SW.v1.0.G011634 HL.SW.v1.0.G044379 HL.SW.v1.0.G012246 HL.SW.v1.0.G003062 HL.SW.v1.0.G008939 HL.SW.v1.0.G003487 HL.SW.v1.0.G010026 HL.SW.v1.0.G018049 HL.SW.v1.0.G035420 HL.SW.v1.0.G023474 HL.SW.v1.0.G040672 HL.SW.v1.0.G021219 HL.SW.v1.0.G002388
HL.SW.v1.0.G040665 HL.SW.v1.0.G043393 HL.SW.v1.0.G008038 HL.SW.v1.0.G036975 HL.SW.v1.0.G011496 HL.SW.v1.0.G011907 HL.SW.v1.0.G033518 HL.SW.v1.0.G031994 HL.SW.v1.0.G043582 HL.SW.v1.0.G029669 HL.SW.v1.0.G014484 HL.SW.v1.0.G027498 HL.SW.v1.0.G044007 HL.SW.v1.0.G043568 HL.SW.v1.0.G014637 HL.SW.v1.0.G026957 HL.SW.v1.0.G014191 HL.SW.v1.0.G007065 HL.SW.v1.0.G020408 HL.SW.v1.0.G005758 HL.SW.v1.0.G011049 HL.SW.v1.0.G001072 HL.SW.v1.0.G010432 HL.SW.v1.0.G026614 HL.SW.v1.0.G035272
HL.SW.v1.0.G026399 HL.SW.v1.0.G039715 HL.SW.v1.0.G011471 HL.SW.v1.0.G042652 HL.SW.v1.0.G027268 HL.SW.v1.0.G005801 HL.SW.v1.0.G015408 HL.SW.v1.0.G026816 HL.SW.v1.0.G012245 HL.SW.v1.0.G007344 HL.SW.v1.0.G023873 HL.SW.v1.0.G030606 HL.SW.v1.0.G024118 HL.SW.v1.0.G018872 HL.SW.v1.0.G017556 HL.SW.v1.0.G022838 HL.SW.v1.0.G037244 HL.SW.v1.0.G040363 HL.SW.v1.0.G009361 HL.SW.v1.0.G044980 HL.SW.v1.0.G013476 HL.SW.v1.0.G013798 HL.SW.v1.0.G004879 HL.SW.v1.0.G033488 HL.SW.v1.0.G020139
HL.SW.v1.0.G037742 HL.SW.v1.0.G022518 HL.SW.v1.0.G024215 HL.SW.v1.0.G041991 HL.SW.v1.0.G020963 HL.SW.v1.0.G003590 HL.SW.v1.0.G040946 HL.SW.v1.0.G021667 HL.SW.v1.0.G031253 HL.SW.v1.0.G034901 HL.SW.v1.0.G029071 HL.SW.v1.0.G010282 HL.SW.v1.0.G024671 HL.SW.v1.0.G043234 HL.SW.v1.0.G005127 HL.SW.v1.0.G011061 HL.SW.v1.0.G014457 HL.SW.v1.0.G006809 HL.SW.v1.0.G041007 HL.SW.v1.0.G015723 HL.SW.v1.0.G018223 HL.SW.v1.0.G000307 HL.SW.v1.0.G017336 HL.SW.v1.0.G013649 HL.SW.v1.0.G010476
HL.SW.v1.0.G002571 HL.SW.v1.0.G009053 HL.SW.v1.0.G045406 HL.SW.v1.0.G018220 HL.SW.v1.0.G012846 HL.SW.v1.0.G029747 HL.SW.v1.0.G036034 HL.SW.v1.0.G012213 HL.SW.v1.0.G018161 HL.SW.v1.0.G035767 HL.SW.v1.0.G025394 HL.SW.v1.0.G020237 HL.SW.v1.0.G005736 HL.SW.v1.0.G007562 HL.SW.v1.0.G035957 HL.SW.v1.0.G009050 HL.SW.v1.0.G015397 HL.SW.v1.0.G004756 HL.SW.v1.0.G013950 HL.SW.v1.0.G004834 HL.SW.v1.0.G004226 HL.SW.v1.0.G020374 HL.SW.v1.0.G007476 HL.SW.v1.0.G027826 HL.SW.v1.0.G038302
HL.SW.v1.0.G029736 HL.SW.v1.0.G044893 HL.SW.v1.0.G036567 HL.SW.v1.0.G035205 HL.SW.v1.0.G045222 HL.SW.v1.0.G001321 HL.SW.v1.0.G003885 HL.SW.v1.0.G012518 HL.SW.v1.0.G016876 HL.SW.v1.0.G029689 HL.SW.v1.0.G004884 HL.SW.v1.0.G004032 HL.SW.v1.0.G025267 HL.SW.v1.0.G016059 HL.SW.v1.0.G041480 HL.SW.v1.0.G024976 HL.SW.v1.0.G032682 HL.SW.v1.0.G014677 HL.SW.v1.0.G001222 HL.SW.v1.0.G001001 HL.SW.v1.0.G012835 HL.SW.v1.0.G008171 HL.SW.v1.0.G041149 HL.SW.v1.0.G009066 HL.SW.v1.0.G033092
HL.SW.v1.0.G014779 HL.SW.v1.0.G039013 HL.SW.v1.0.G040049 HL.SW.v1.0.G008471 HL.SW.v1.0.G026300 HL.SW.v1.0.G006631 HL.SW.v1.0.G008235 HL.SW.v1.0.G035559 HL.SW.v1.0.G033479 HL.SW.v1.0.G027172 HL.SW.v1.0.G020035 HL.SW.v1.0.G013276 HL.SW.v1.0.G039202 HL.SW.v1.0.G038706 HL.SW.v1.0.G003825 HL.SW.v1.0.G040228 HL.SW.v1.0.G038366 HL.SW.v1.0.G032931 HL.SW.v1.0.G019071 HL.SW.v1.0.G019984 HL.SW.v1.0.G037683 HL.SW.v1.0.G029962 HL.SW.v1.0.G023059 HL.SW.v1.0.G017218 HL.SW.v1.0.G026242
HL.SW.v1.0.G003869 HL.SW.v1.0.G044103 HL.SW.v1.0.G045255 HL.SW.v1.0.G029459 HL.SW.v1.0.G018309 HL.SW.v1.0.G020075 HL.SW.v1.0.G001884 HL.SW.v1.0.G037585 HL.SW.v1.0.G033546 HL.SW.v1.0.G046014 HL.SW.v1.0.G029089 HL.SW.v1.0.G013549 HL.SW.v1.0.G013933 HL.SW.v1.0.G003280 HL.SW.v1.0.G032645 HL.SW.v1.0.G023374 HL.SW.v1.0.G037881 HL.SW.v1.0.G023411 HL.SW.v1.0.G002232 HL.SW.v1.0.G018973 HL.SW.v1.0.G037657 HL.SW.v1.0.G008081 HL.SW.v1.0.G002208 HL.SW.v1.0.G031376 HL.SW.v1.0.G007033
HL.SW.v1.0.G044645 HL.SW.v1.0.G030810 HL.SW.v1.0.G039995 HL.SW.v1.0.G007715 HL.SW.v1.0.G038498 HL.SW.v1.0.G028589 HL.SW.v1.0.G012755 HL.SW.v1.0.G022734 HL.SW.v1.0.G009856 HL.SW.v1.0.G009804 HL.SW.v1.0.G028985 HL.SW.v1.0.G021816 HL.SW.v1.0.G006227 HL.SW.v1.0.G020850 HL.SW.v1.0.G023344 HL.SW.v1.0.G038914 HL.SW.v1.0.G013893 HL.SW.v1.0.G029905 HL.SW.v1.0.G034919 HL.SW.v1.0.G008180 HL.SW.v1.0.G000350 HL.SW.v1.0.G013000 HL.SW.v1.0.G041713 HL.SW.v1.0.G035585 HL.SW.v1.0.G041928
HL.SW.v1.0.G009248 HL.SW.v1.0.G026575 HL.SW.v1.0.G000061 HL.SW.v1.0.G003743 HL.SW.v1.0.G021028 HL.SW.v1.0.G033431 HL.SW.v1.0.G028859 HL.SW.v1.0.G010811 HL.SW.v1.0.G033600 HL.SW.v1.0.G034687 HL.SW.v1.0.G010116 HL.SW.v1.0.G024886 HL.SW.v1.0.G021371 HL.SW.v1.0.G026947 HL.SW.v1.0.G026927 HL.SW.v1.0.G036889 HL.SW.v1.0.G036942 HL.SW.v1.0.G032302 HL.SW.v1.0.G015984 HL.SW.v1.0.G025641 HL.SW.v1.0.G010331 HL.SW.v1.0.G046498 HL.SW.v1.0.G024963 HL.SW.v1.0.G007197 HL.SW.v1.0.G015004
HL.SW.v1.0.G004308 HL.SW.v1.0.G032810 HL.SW.v1.0.G027906 HL.SW.v1.0.G001841 HL.SW.v1.0.G004342 HL.SW.v1.0.G044633 HL.SW.v1.0.G035990 HL.SW.v1.0.G035557 HL.SW.v1.0.G033506 HL.SW.v1.0.G045254 HL.SW.v1.0.G044273 HL.SW.v1.0.G008839 HL.SW.v1.0.G028966 HL.SW.v1.0.G040090 HL.SW.v1.0.G009969 HL.SW.v1.0.G024070 HL.SW.v1.0.G026453 HL.SW.v1.0.G040550 HL.SW.v1.0.G002369 HL.SW.v1.0.G018618 HL.SW.v1.0.G006029 HL.SW.v1.0.G013892 HL.SW.v1.0.G035651 HL.SW.v1.0.G019490 HL.SW.v1.0.G027987
HL.SW.v1.0.G024231 HL.SW.v1.0.G016923 HL.SW.v1.0.G026449 HL.SW.v1.0.G015155 HL.SW.v1.0.G044786 HL.SW.v1.0.G017496 HL.SW.v1.0.G034677 HL.SW.v1.0.G030062 HL.SW.v1.0.G038796 HL.SW.v1.0.G031246 HL.SW.v1.0.G029376 HL.SW.v1.0.G042872 HL.SW.v1.0.G045449 HL.SW.v1.0.G032537 HL.SW.v1.0.G012980 HL.SW.v1.0.G027165 HL.SW.v1.0.G039250 HL.SW.v1.0.G003501 HL.SW.v1.0.G024081 HL.SW.v1.0.G015753 HL.SW.v1.0.G004188 HL.SW.v1.0.G037338 HL.SW.v1.0.G024773 HL.SW.v1.0.G040919 HL.SW.v1.0.G023119
HL.SW.v1.0.G042155 HL.SW.v1.0.G026688 HL.SW.v1.0.G006671 HL.SW.v1.0.G026593 HL.SW.v1.0.G031314 HL.SW.v1.0.G043103 HL.SW.v1.0.G038562 HL.SW.v1.0.G030745 HL.SW.v1.0.G006467 HL.SW.v1.0.G035505 HL.SW.v1.0.G021595 HL.SW.v1.0.G032084 HL.SW.v1.0.G017925 HL.SW.v1.0.G033036 HL.SW.v1.0.G026660 HL.SW.v1.0.G029301 HL.SW.v1.0.G012281 HL.SW.v1.0.G016763 HL.SW.v1.0.G004493 HL.SW.v1.0.G012148 HL.SW.v1.0.G040890 HL.SW.v1.0.G014754 HL.SW.v1.0.G014753 HL.SW.v1.0.G046089 HL.SW.v1.0.G031148
HL.SW.v1.0.G023588 HL.SW.v1.0.G001769 HL.SW.v1.0.G002524 HL.SW.v1.0.G040989 HL.SW.v1.0.G029002 HL.SW.v1.0.G014339 HL.SW.v1.0.G044087 HL.SW.v1.0.G037242 HL.SW.v1.0.G006118 HL.SW.v1.0.G035006 HL.SW.v1.0.G000822 HL.SW.v1.0.G039545 HL.SW.v1.0.G045750 HL.SW.v1.0.G045793 HL.SW.v1.0.G015331 HL.SW.v1.0.G039421 HL.SW.v1.0.G029127 HL.SW.v1.0.G004063 HL.SW.v1.0.G028827 HL.SW.v1.0.G003560 HL.SW.v1.0.G021102 HL.SW.v1.0.G040376 HL.SW.v1.0.G039815 HL.SW.v1.0.G021395 HL.SW.v1.0.G008072
HL.SW.v1.0.G029274 HL.SW.v1.0.G034073 HL.SW.v1.0.G027242 HL.SW.v1.0.G016502 HL.SW.v1.0.G041340 HL.SW.v1.0.G011493 HL.SW.v1.0.G008203 HL.SW.v1.0.G001117 HL.SW.v1.0.G010640 HL.SW.v1.0.G046263 HL.SW.v1.0.G016843 HL.SW.v1.0.G006685 HL.SW.v1.0.G016134 HL.SW.v1.0.G010512 HL.SW.v1.0.G032578 HL.SW.v1.0.G004359 HL.SW.v1.0.G012903 HL.SW.v1.0.G005812 HL.SW.v1.0.G009270 HL.SW.v1.0.G042546 HL.SW.v1.0.G032473 HL.SW.v1.0.G022828 HL.SW.v1.0.G004110 HL.SW.v1.0.G040456 HL.SW.v1.0.G037976
HL.SW.v1.0.G021090 HL.SW.v1.0.G028225 HL.SW.v1.0.G005865 HL.SW.v1.0.G042142 HL.SW.v1.0.G034580 HL.SW.v1.0.G013334 HL.SW.v1.0.G012962 HL.SW.v1.0.G037304 HL.SW.v1.0.G009931 HL.SW.v1.0.G020349 HL.SW.v1.0.G032777 HL.SW.v1.0.G005484 HL.SW.v1.0.G025688 HL.SW.v1.0.G026018 HL.SW.v1.0.G035913 HL.SW.v1.0.G027792 HL.SW.v1.0.G022891 HL.SW.v1.0.G005600 HL.SW.v1.0.G017842 HL.SW.v1.0.G046027 HL.SW.v1.0.G010065 HL.SW.v1.0.G025793 HL.SW.v1.0.G023758 HL.SW.v1.0.G028635 HL.SW.v1.0.G011726
HL.SW.v1.0.G040032 HL.SW.v1.0.G014583 HL.SW.v1.0.G008237 HL.SW.v1.0.G011459 HL.SW.v1.0.G005717 HL.SW.v1.0.G033527 HL.SW.v1.0.G022571 HL.SW.v1.0.G036446 HL.SW.v1.0.G027324 HL.SW.v1.0.G010117 HL.SW.v1.0.G042082 HL.SW.v1.0.G028768 HL.SW.v1.0.G001653 HL.SW.v1.0.G007675 HL.SW.v1.0.G015126 HL.SW.v1.0.G033856 HL.SW.v1.0.G043198 HL.SW.v1.0.G000163 HL.SW.v1.0.G035365 HL.SW.v1.0.G006161 HL.SW.v1.0.G010547 HL.SW.v1.0.G007268 HL.SW.v1.0.G007285 HL.SW.v1.0.G037051 HL.SW.v1.0.G040352
HL.SW.v1.0.G042514 HL.SW.v1.0.G009134 HL.SW.v1.0.G042019 HL.SW.v1.0.G020267 HL.SW.v1.0.G031418 HL.SW.v1.0.G016427 HL.SW.v1.0.G041621 HL.SW.v1.0.G001396 HL.SW.v1.0.G003980 HL.SW.v1.0.G008974 HL.SW.v1.0.G017575 HL.SW.v1.0.G028765 HL.SW.v1.0.G025226 HL.SW.v1.0.G014264 HL.SW.v1.0.G043526 HL.SW.v1.0.G001854 HL.SW.v1.0.G022063 HL.SW.v1.0.G017561 HL.SW.v1.0.G016081 HL.SW.v1.0.G001090 HL.SW.v1.0.G038730 HL.SW.v1.0.G032488 HL.SW.v1.0.G020043 HL.SW.v1.0.G031788 HL.SW.v1.0.G020704
HL.SW.v1.0.G035349 HL.SW.v1.0.G008599 HL.SW.v1.0.G003273 HL.SW.v1.0.G006165 HL.SW.v1.0.G007958 HL.SW.v1.0.G031694 HL.SW.v1.0.G027329 HL.SW.v1.0.G003995 HL.SW.v1.0.G025674 HL.SW.v1.0.G040868 HL.SW.v1.0.G028404 HL.SW.v1.0.G030886 HL.SW.v1.0.G007288 HL.SW.v1.0.G021708 HL.SW.v1.0.G041125 HL.SW.v1.0.G023469 HL.SW.v1.0.G000275 HL.SW.v1.0.G032836 HL.SW.v1.0.G029508 HL.SW.v1.0.G009662 HL.SW.v1.0.G038192 HL.SW.v1.0.G029823 HL.SW.v1.0.G032050 HL.SW.v1.0.G020052 HL.SW.v1.0.G003174
HL.SW.v1.0.G046169 HL.SW.v1.0.G029613 HL.SW.v1.0.G044413 HL.SW.v1.0.G005893 HL.SW.v1.0.G023287 HL.SW.v1.0.G031282 HL.SW.v1.0.G034651 HL.SW.v1.0.G041650 HL.SW.v1.0.G022161 HL.SW.v1.0.G007371 HL.SW.v1.0.G003070 HL.SW.v1.0.G034353 HL.SW.v1.0.G018292 HL.SW.v1.0.G004757 HL.SW.v1.0.G011157 HL.SW.v1.0.G015019 HL.SW.v1.0.G032591 HL.SW.v1.0.G003379 HL.SW.v1.0.G015877 HL.SW.v1.0.G002216 HL.SW.v1.0.G008400 HL.SW.v1.0.G041990 HL.SW.v1.0.G024798 HL.SW.v1.0.G005861 HL.SW.v1.0.G024300
HL.SW.v1.0.G036349 HL.SW.v1.0.G036316 HL.SW.v1.0.G022481 HL.SW.v1.0.G027492 HL.SW.v1.0.G006682 HL.SW.v1.0.G026114 HL.SW.v1.0.G014899 HL.SW.v1.0.G024471 HL.SW.v1.0.G009165 HL.SW.v1.0.G012018 HL.SW.v1.0.G006816 HL.SW.v1.0.G043884 HL.SW.v1.0.G045727 HL.SW.v1.0.G008622 HL.SW.v1.0.G019149 HL.SW.v1.0.G040681 HL.SW.v1.0.G033999 HL.SW.v1.0.G021788 HL.SW.v1.0.G038686 HL.SW.v1.0.G006830 HL.SW.v1.0.G030352 HL.SW.v1.0.G032963 HL.SW.v1.0.G021325 HL.SW.v1.0.G003744 HL.SW.v1.0.G040036
HL.SW.v1.0.G022060 HL.SW.v1.0.G029803 HL.SW.v1.0.G038568 HL.SW.v1.0.G022230 HL.SW.v1.0.G045438 HL.SW.v1.0.G003289 HL.SW.v1.0.G036157 HL.SW.v1.0.G016132 HL.SW.v1.0.G014160 HL.SW.v1.0.G037488 HL.SW.v1.0.G016823 HL.SW.v1.0.G009963 HL.SW.v1.0.G021138 HL.SW.v1.0.G021367 HL.SW.v1.0.G008283 HL.SW.v1.0.G002987 HL.SW.v1.0.G023921 HL.SW.v1.0.G022953 HL.SW.v1.0.G034714 HL.SW.v1.0.G018200 HL.SW.v1.0.G015741 HL.SW.v1.0.G037385 HL.SW.v1.0.G027374 HL.SW.v1.0.G003663 HL.SW.v1.0.G014462
HL.SW.v1.0.G010902 HL.SW.v1.0.G002829 HL.SW.v1.0.G008240 HL.SW.v1.0.G010362 HL.SW.v1.0.G037477 HL.SW.v1.0.G026546 HL.SW.v1.0.G023299 HL.SW.v1.0.G007939 HL.SW.v1.0.G007473 HL.SW.v1.0.G043374 HL.SW.v1.0.G023596 HL.SW.v1.0.G039055 HL.SW.v1.0.G034178 HL.SW.v1.0.G039236 HL.SW.v1.0.G031432 HL.SW.v1.0.G028223 HL.SW.v1.0.G008711 HL.SW.v1.0.G023713 HL.SW.v1.0.G016293 HL.SW.v1.0.G035763 HL.SW.v1.0.G004236 HL.SW.v1.0.G043750 HL.SW.v1.0.G003189 HL.SW.v1.0.G020999 HL.SW.v1.0.G004596
HL.SW.v1.0.G000442 HL.SW.v1.0.G013126 HL.SW.v1.0.G037124 HL.SW.v1.0.G002609 HL.SW.v1.0.G011573 HL.SW.v1.0.G031113 HL.SW.v1.0.G031042 HL.SW.v1.0.G024172 HL.SW.v1.0.G011355 HL.SW.v1.0.G025967 HL.SW.v1.0.G034572 HL.SW.v1.0.G040632 HL.SW.v1.0.G043543 HL.SW.v1.0.G017437 HL.SW.v1.0.G015746 HL.SW.v1.0.G013215 HL.SW.v1.0.G014528 HL.SW.v1.0.G025984 HL.SW.v1.0.G019119 HL.SW.v1.0.G040334 HL.SW.v1.0.G019957 HL.SW.v1.0.G042833 HL.SW.v1.0.G008961 HL.SW.v1.0.G023250 HL.SW.v1.0.G004434
HL.SW.v1.0.G026243 HL.SW.v1.0.G025473 HL.SW.v1.0.G046527 HL.SW.v1.0.G002548 HL.SW.v1.0.G003678 HL.SW.v1.0.G032832 HL.SW.v1.0.G023592 HL.SW.v1.0.G016703 HL.SW.v1.0.G040072 HL.SW.v1.0.G000463 HL.SW.v1.0.G003198 HL.SW.v1.0.G010391 HL.SW.v1.0.G009547 HL.SW.v1.0.G013949 HL.SW.v1.0.G025516 HL.SW.v1.0.G005233 HL.SW.v1.0.G017826 HL.SW.v1.0.G024932 HL.SW.v1.0.G015274 HL.SW.v1.0.G008467 HL.SW.v1.0.G043339 HL.SW.v1.0.G033371 HL.SW.v1.0.G024164 HL.SW.v1.0.G000661 HL.SW.v1.0.G008079
HL.SW.v1.0.G014102 HL.SW.v1.0.G023050 HL.SW.v1.0.G019784 HL.SW.v1.0.G004463 HL.SW.v1.0.G004740 HL.SW.v1.0.G015616 HL.SW.v1.0.G033797 HL.SW.v1.0.G020740 HL.SW.v1.0.G020711 HL.SW.v1.0.G007202 HL.SW.v1.0.G014985 HL.SW.v1.0.G015783 HL.SW.v1.0.G023666 HL.SW.v1.0.G008865 HL.SW.v1.0.G000715 HL.SW.v1.0.G029238 HL.SW.v1.0.G016729 HL.SW.v1.0.G008719 HL.SW.v1.0.G009714 HL.SW.v1.0.G015000 HL.SW.v1.0.G014620 HL.SW.v1.0.G008910 HL.SW.v1.0.G024165 HL.SW.v1.0.G004955 HL.SW.v1.0.G011401
HL.SW.v1.0.G031796 HL.SW.v1.0.G015830 HL.SW.v1.0.G024333 HL.SW.v1.0.G007006 HL.SW.v1.0.G012087 HL.SW.v1.0.G009385 HL.SW.v1.0.G015464 HL.SW.v1.0.G006452 HL.SW.v1.0.G005476 HL.SW.v1.0.G020402 HL.SW.v1.0.G020861 HL.SW.v1.0.G033992 HL.SW.v1.0.G017038 HL.SW.v1.0.G017978 HL.SW.v1.0.G040008 HL.SW.v1.0.G020936 HL.SW.v1.0.G029365 HL.SW.v1.0.G020801 HL.SW.v1.0.G037107 HL.SW.v1.0.G041240 HL.SW.v1.0.G007612 HL.SW.v1.0.G018624 HL.SW.v1.0.G043490 HL.SW.v1.0.G023745 HL.SW.v1.0.G002320
HL.SW.v1.0.G045042 HL.SW.v1.0.G019755 HL.SW.v1.0.G015911 HL.SW.v1.0.G029162 HL.SW.v1.0.G007306 HL.SW.v1.0.G040643 HL.SW.v1.0.G041961 HL.SW.v1.0.G013480 HL.SW.v1.0.G001092 HL.SW.v1.0.G016432 HL.SW.v1.0.G029437 HL.SW.v1.0.G042645 HL.SW.v1.0.G039705 HL.SW.v1.0.G001758 HL.SW.v1.0.G027029 HL.SW.v1.0.G025221 HL.SW.v1.0.G018719 HL.SW.v1.0.G046091 HL.SW.v1.0.G011174 HL.SW.v1.0.G036377 HL.SW.v1.0.G021124 HL.SW.v1.0.G040948 HL.SW.v1.0.G025140 HL.SW.v1.0.G017203 HL.SW.v1.0.G045387
HL.SW.v1.0.G027270 HL.SW.v1.0.G032927 HL.SW.v1.0.G004036 HL.SW.v1.0.G015584 HL.SW.v1.0.G009603 HL.SW.v1.0.G013252 HL.SW.v1.0.G004185 HL.SW.v1.0.G035759 HL.SW.v1.0.G023625 HL.SW.v1.0.G002611 HL.SW.v1.0.G027493 HL.SW.v1.0.G039354 HL.SW.v1.0.G000516 HL.SW.v1.0.G036718 HL.SW.v1.0.G030982 HL.SW.v1.0.G032491 HL.SW.v1.0.G009067 HL.SW.v1.0.G016386 HL.SW.v1.0.G006901 HL.SW.v1.0.G012563 HL.SW.v1.0.G040261 HL.SW.v1.0.G017245 HL.SW.v1.0.G045792 HL.SW.v1.0.G001027 HL.SW.v1.0.G035491
HL.SW.v1.0.G004708 HL.SW.v1.0.G036934 HL.SW.v1.0.G024686 HL.SW.v1.0.G015989 HL.SW.v1.0.G000178 HL.SW.v1.0.G026035 HL.SW.v1.0.G036891 HL.SW.v1.0.G018244 HL.SW.v1.0.G043965 HL.SW.v1.0.G017719 HL.SW.v1.0.G003365 HL.SW.v1.0.G023114 HL.SW.v1.0.G009602 HL.SW.v1.0.G017078 HL.SW.v1.0.G035781 HL.SW.v1.0.G034333 HL.SW.v1.0.G016678 HL.SW.v1.0.G043841 HL.SW.v1.0.G009250 HL.SW.v1.0.G031635 HL.SW.v1.0.G045562 HL.SW.v1.0.G021843 HL.SW.v1.0.G040025 HL.SW.v1.0.G032438 HL.SW.v1.0.G020250
HL.SW.v1.0.G043640 HL.SW.v1.0.G019221 HL.SW.v1.0.G030561 HL.SW.v1.0.G026173 HL.SW.v1.0.G022761 HL.SW.v1.0.G026969 HL.SW.v1.0.G034790 HL.SW.v1.0.G040340 HL.SW.v1.0.G008129 HL.SW.v1.0.G004978 HL.SW.v1.0.G017771 HL.SW.v1.0.G022255 HL.SW.v1.0.G011485 HL.SW.v1.0.G030049 HL.SW.v1.0.G028251 HL.SW.v1.0.G013226 HL.SW.v1.0.G016254 HL.SW.v1.0.G006937 HL.SW.v1.0.G034175 HL.SW.v1.0.G025943 HL.SW.v1.0.G016164 HL.SW.v1.0.G010090 HL.SW.v1.0.G027607 HL.SW.v1.0.G046030 HL.SW.v1.0.G007884
HL.SW.v1.0.G039223 HL.SW.v1.0.G026514 HL.SW.v1.0.G034612 HL.SW.v1.0.G046406 HL.SW.v1.0.G031127 HL.SW.v1.0.G026981 HL.SW.v1.0.G013489 HL.SW.v1.0.G043803 HL.SW.v1.0.G008788 HL.SW.v1.0.G030868 HL.SW.v1.0.G019063 HL.SW.v1.0.G006908 HL.SW.v1.0.G005424 HL.SW.v1.0.G043905 HL.SW.v1.0.G004210 HL.SW.v1.0.G033375 HL.SW.v1.0.G023223 HL.SW.v1.0.G005411 HL.SW.v1.0.G018242 HL.SW.v1.0.G036614 HL.SW.v1.0.G001631 HL.SW.v1.0.G002097 HL.SW.v1.0.G037147 HL.SW.v1.0.G039683 HL.SW.v1.0.G036299
HL.SW.v1.0.G015683 HL.SW.v1.0.G015750 HL.SW.v1.0.G032704 HL.SW.v1.0.G030648 HL.SW.v1.0.G030841 HL.SW.v1.0.G040669 HL.SW.v1.0.G009315 HL.SW.v1.0.G028301 HL.SW.v1.0.G039405 HL.SW.v1.0.G033824 HL.SW.v1.0.G031276 HL.SW.v1.0.G036562 HL.SW.v1.0.G022791 HL.SW.v1.0.G038324 HL.SW.v1.0.G010686 HL.SW.v1.0.G036231 HL.SW.v1.0.G035962 HL.SW.v1.0.G028468 HL.SW.v1.0.G003662 HL.SW.v1.0.G041924 HL.SW.v1.0.G028063 HL.SW.v1.0.G032466 HL.SW.v1.0.G034684 HL.SW.v1.0.G032340 HL.SW.v1.0.G018437
HL.SW.v1.0.G030296 HL.SW.v1.0.G001518 HL.SW.v1.0.G046464 HL.SW.v1.0.G002616 HL.SW.v1.0.G026853 HL.SW.v1.0.G009887 HL.SW.v1.0.G041977 HL.SW.v1.0.G014282 HL.SW.v1.0.G024825 HL.SW.v1.0.G039734 HL.SW.v1.0.G013469 HL.SW.v1.0.G028595 HL.SW.v1.0.G019176 HL.SW.v1.0.G013774 HL.SW.v1.0.G044115 HL.SW.v1.0.G035155 HL.SW.v1.0.G039447 HL.SW.v1.0.G014769 HL.SW.v1.0.G012784 HL.SW.v1.0.G035816 HL.SW.v1.0.G003346 HL.SW.v1.0.G005241 HL.SW.v1.0.G046574 HL.SW.v1.0.G001889 HL.SW.v1.0.G043588
HL.SW.v1.0.G000810 HL.SW.v1.0.G009902 HL.SW.v1.0.G034399 HL.SW.v1.0.G002393 HL.SW.v1.0.G023859 HL.SW.v1.0.G033244 HL.SW.v1.0.G026877 HL.SW.v1.0.G027118 HL.SW.v1.0.G007254 HL.SW.v1.0.G025944 HL.SW.v1.0.G042828 HL.SW.v1.0.G020002 HL.SW.v1.0.G027723 HL.SW.v1.0.G022075 HL.SW.v1.0.G031802 HL.SW.v1.0.G027800 HL.SW.v1.0.G014320 HL.SW.v1.0.G044381 HL.SW.v1.0.G017120 HL.SW.v1.0.G042701 HL.SW.v1.0.G007659 HL.SW.v1.0.G004654 HL.SW.v1.0.G011894 HL.SW.v1.0.G008222 HL.SW.v1.0.G011538
HL.SW.v1.0.G005126 HL.SW.v1.0.G017412 HL.SW.v1.0.G029290 HL.SW.v1.0.G010740 HL.SW.v1.0.G013965 HL.SW.v1.0.G013669 HL.SW.v1.0.G024933 HL.SW.v1.0.G014311 HL.SW.v1.0.G012230 HL.SW.v1.0.G012979 HL.SW.v1.0.G004280 HL.SW.v1.0.G025765 HL.SW.v1.0.G022719 HL.SW.v1.0.G007571 HL.SW.v1.0.G038626 HL.SW.v1.0.G010919 HL.SW.v1.0.G000559 HL.SW.v1.0.G037463 HL.SW.v1.0.G008731 HL.SW.v1.0.G017091 HL.SW.v1.0.G024687 HL.SW.v1.0.G029678 HL.SW.v1.0.G036789 HL.SW.v1.0.G032974 HL.SW.v1.0.G039363
HL.SW.v1.0.G026385 HL.SW.v1.0.G015062 HL.SW.v1.0.G010285 HL.SW.v1.0.G013381 HL.SW.v1.0.G028546 HL.SW.v1.0.G001361 HL.SW.v1.0.G025420 HL.SW.v1.0.G034703 HL.SW.v1.0.G024061 HL.SW.v1.0.G011175 HL.SW.v1.0.G020579 HL.SW.v1.0.G010597 HL.SW.v1.0.G032873 HL.SW.v1.0.G035533 HL.SW.v1.0.G043921 HL.SW.v1.0.G009147 HL.SW.v1.0.G046662 HL.SW.v1.0.G023058 HL.SW.v1.0.G016334 HL.SW.v1.0.G028322 HL.SW.v1.0.G005228 HL.SW.v1.0.G016639 HL.SW.v1.0.G010595 HL.SW.v1.0.G003009 HL.SW.v1.0.G034615
HL.SW.v1.0.G024426 HL.SW.v1.0.G029378 HL.SW.v1.0.G022145 HL.SW.v1.0.G006149 HL.SW.v1.0.G001175 HL.SW.v1.0.G004906 HL.SW.v1.0.G023172 HL.SW.v1.0.G039142 HL.SW.v1.0.G023935 HL.SW.v1.0.G042763 HL.SW.v1.0.G005062 HL.SW.v1.0.G029358 HL.SW.v1.0.G006764 HL.SW.v1.0.G020657 HL.SW.v1.0.G044407 HL.SW.v1.0.G026992 HL.SW.v1.0.G019207 HL.SW.v1.0.G005848 HL.SW.v1.0.G027905 HL.SW.v1.0.G012785 HL.SW.v1.0.G025597 HL.SW.v1.0.G027461 HL.SW.v1.0.G000415 HL.SW.v1.0.G004969 HL.SW.v1.0.G020486
HL.SW.v1.0.G021411 HL.SW.v1.0.G026314 HL.SW.v1.0.G043363 HL.SW.v1.0.G025247 HL.SW.v1.0.G038606 HL.SW.v1.0.G014372 HL.SW.v1.0.G029632 HL.SW.v1.0.G045099 HL.SW.v1.0.G041904 HL.SW.v1.0.G006406 HL.SW.v1.0.G001962 HL.SW.v1.0.G002608 HL.SW.v1.0.G003714 HL.SW.v1.0.G019597 HL.SW.v1.0.G011554 HL.SW.v1.0.G018892 HL.SW.v1.0.G026520 HL.SW.v1.0.G031105 HL.SW.v1.0.G035526 HL.SW.v1.0.G007261 HL.SW.v1.0.G044688 HL.SW.v1.0.G020853 HL.SW.v1.0.G036112 HL.SW.v1.0.G028440 HL.SW.v1.0.G044702
HL.SW.v1.0.G035646 HL.SW.v1.0.G013486 HL.SW.v1.0.G028460 HL.SW.v1.0.G033119 HL.SW.v1.0.G011882 HL.SW.v1.0.G039874 HL.SW.v1.0.G037961 HL.SW.v1.0.G041727 HL.SW.v1.0.G039761 HL.SW.v1.0.G021066 HL.SW.v1.0.G004121 HL.SW.v1.0.G008911 HL.SW.v1.0.G034229 HL.SW.v1.0.G021958 HL.SW.v1.0.G044283 HL.SW.v1.0.G024634 HL.SW.v1.0.G033542 HL.SW.v1.0.G008221 HL.SW.v1.0.G021964 HL.SW.v1.0.G041113 HL.SW.v1.0.G018216 HL.SW.v1.0.G014588 HL.SW.v1.0.G011294 HL.SW.v1.0.G043611 HL.SW.v1.0.G014347
HL.SW.v1.0.G013108 HL.SW.v1.0.G045769 HL.SW.v1.0.G003444 HL.SW.v1.0.G039464 HL.SW.v1.0.G002277 HL.SW.v1.0.G015174 HL.SW.v1.0.G013038 HL.SW.v1.0.G007282 HL.SW.v1.0.G041440 HL.SW.v1.0.G042291 HL.SW.v1.0.G025885 HL.SW.v1.0.G012316 HL.SW.v1.0.G002663 HL.SW.v1.0.G044897 HL.SW.v1.0.G022333 HL.SW.v1.0.G009959 HL.SW.v1.0.G000253 HL.SW.v1.0.G013214 HL.SW.v1.0.G009717 HL.SW.v1.0.G034325 HL.SW.v1.0.G045443 HL.SW.v1.0.G007524 HL.SW.v1.0.G005410 HL.SW.v1.0.G025089 HL.SW.v1.0.G000351
HL.SW.v1.0.G043112 HL.SW.v1.0.G020758 HL.SW.v1.0.G003408 HL.SW.v1.0.G039438 HL.SW.v1.0.G046637 HL.SW.v1.0.G031632 HL.SW.v1.0.G034704 HL.SW.v1.0.G000624 HL.SW.v1.0.G032997 HL.SW.v1.0.G040315 HL.SW.v1.0.G001320 HL.SW.v1.0.G045566 HL.SW.v1.0.G020918 HL.SW.v1.0.G030268 HL.SW.v1.0.G001743 HL.SW.v1.0.G046653 HL.SW.v1.0.G039399 HL.SW.v1.0.G044427 HL.SW.v1.0.G011409 HL.SW.v1.0.G043826 HL.SW.v1.0.G006968 HL.SW.v1.0.G020496 HL.SW.v1.0.G025640 HL.SW.v1.0.G031681 HL.SW.v1.0.G021913
HL.SW.v1.0.G001277 HL.SW.v1.0.G019648 HL.SW.v1.0.G014329 HL.SW.v1.0.G034298 HL.SW.v1.0.G034120 HL.SW.v1.0.G030385 HL.SW.v1.0.G019528 HL.SW.v1.0.G044966 HL.SW.v1.0.G044775 HL.SW.v1.0.G005068 HL.SW.v1.0.G010739 HL.SW.v1.0.G013941 HL.SW.v1.0.G030489 HL.SW.v1.0.G006115 HL.SW.v1.0.G008616 HL.SW.v1.0.G038533 HL.SW.v1.0.G043035 HL.SW.v1.0.G005759 HL.SW.v1.0.G020311 HL.SW.v1.0.G044588 HL.SW.v1.0.G014748 HL.SW.v1.0.G014373 HL.SW.v1.0.G040253 HL.SW.v1.0.G012648 HL.SW.v1.0.G028389
HL.SW.v1.0.G038049 HL.SW.v1.0.G025557 HL.SW.v1.0.G036122 HL.SW.v1.0.G006153 HL.SW.v1.0.G011220 HL.SW.v1.0.G046520 HL.SW.v1.0.G032971 HL.SW.v1.0.G011231 HL.SW.v1.0.G008800 HL.SW.v1.0.G027506 HL.SW.v1.0.G011483 HL.SW.v1.0.G005974 HL.SW.v1.0.G037773 HL.SW.v1.0.G011489 HL.SW.v1.0.G045318 HL.SW.v1.0.G016079 HL.SW.v1.0.G024228 HL.SW.v1.0.G014109 HL.SW.v1.0.G043487 HL.SW.v1.0.G004326 HL.SW.v1.0.G003612 HL.SW.v1.0.G022117 HL.SW.v1.0.G037034 HL.SW.v1.0.G035574 HL.SW.v1.0.G009107
HL.SW.v1.0.G017538 HL.SW.v1.0.G013722 HL.SW.v1.0.G023909 HL.SW.v1.0.G026394 HL.SW.v1.0.G012732 HL.SW.v1.0.G027025 HL.SW.v1.0.G034274 HL.SW.v1.0.G025632 HL.SW.v1.0.G040521 HL.SW.v1.0.G037749 HL.SW.v1.0.G025258 HL.SW.v1.0.G033769 HL.SW.v1.0.G024223 HL.SW.v1.0.G005040 HL.SW.v1.0.G020063 HL.SW.v1.0.G029627 HL.SW.v1.0.G007574 HL.SW.v1.0.G038544 HL.SW.v1.0.G024779 HL.SW.v1.0.G033121 HL.SW.v1.0.G004979 HL.SW.v1.0.G018605 HL.SW.v1.0.G019355 HL.SW.v1.0.G041324 HL.SW.v1.0.G019087
HL.SW.v1.0.G002867 HL.SW.v1.0.G026880 HL.SW.v1.0.G041045 HL.SW.v1.0.G042522 HL.SW.v1.0.G013905 HL.SW.v1.0.G011948 HL.SW.v1.0.G031955 HL.SW.v1.0.G013984 HL.SW.v1.0.G018078 HL.SW.v1.0.G025979 HL.SW.v1.0.G017041 HL.SW.v1.0.G020602 HL.SW.v1.0.G042470 HL.SW.v1.0.G009949 HL.SW.v1.0.G040837 HL.SW.v1.0.G025317

Regulon: HL.SW.v1.0.G021480 targets
